A KEGG organism pathway
Organism: Lutra lutra (Eurasian river otter) (Eukaryotes > Animals > Mammals > Carnivora)
Derived from the reference map by orthology, which does not show that the pathway is active here.

Interactions and regulation (reference wiring, genes placed by orthology)
* HGS binds TSG101.
* PPIA group (PPIA, 125092293 [PPIA], 125110267 [PPIA], 125087572 [PPIA], 125097237 [PPIA]) binds TNPO3.
* TNPO3 binds CPSF7/CPSF6/125093361 [CPSF6_7].
* CPSF7/CPSF6/125093361 [CPSF6_7] binds TNPO3.
* TNPO3 binds PPIA group.
* RAN binds XPO1.
* AFF4 binds CDK9, CCNT2/CCNT1, ELL2 group (ELL2, ELL3, ELL, 125092018 [ELL]) and MLLT3/MLLT1.
* CDK9 phosphorylates NELFA group (NELFA, NELFB, NELFCD, NELFE) and SUPT4H1/SUPT5H.

Genes
* 125081230: C-C chemokine receptor type 5 isoform X1 [K04180]
* CXCR4 (125096040): C-X-C chemokine receptor type 4 [K04189]
* CD4 (125107477): T-cell surface glycoprotein CD4-like isoform X1 [K06454]
* MAP1B (125100716): microtubule-associated protein 1B isoform X1 [K10429]
* MAP1A (125103833): LOW QUALITY PROTEIN: microtubule-associated protein 1A-like [K10429]
* MAP1S (125082455): microtubule-associated protein 1S [K10429]
* FEZ1 (125079647): fasciculation and elongation protein zeta-1 isoform X1 [K25663]
* BICD2 (125083329): protein bicaudal D homolog 2 isoform X1 [K18739]
* BICD1 (125106606): protein bicaudal D homolog 1 isoform X1 [K18739]
* 125078130: tripartite motif-containing protein 34-like [K10648; EC 2.3.2.27]
* 125107011: DNA dC->dU-editing enzyme APOBEC-3-like [K18750; EC 3.5.4.-]
* 125107494: DNA dC->dU-editing enzyme APOBEC-3G-like isoform X1 [K18750; EC 3.5.4.-]
* SAMHD1 (125108644): deoxynucleoside triphosphate triphosphohydrolase SAMHD1-like [K22544; EC 3.1.5.-]
* 125087757: PC4 and SFRS1-interacting protein-like [K25057]
* PSIP1 (125083105): PC4 and SFRS1-interacting protein isoform X1 [K25057]
* PIN1 (125085092): peptidyl-prolyl cis-trans isomerase NIMA-interacting 1 [K09578; EC 5.2.1.8]
* SMARCB1 (125081890): SWI/SNF-related matrix-associated actin-dependent regulator of chromatin subfamily B member 1 isoform X1 [K11648]
* 125092293: peptidyl-prolyl cis-trans isomerase A [K03767; EC 5.2.1.8]
* 125110267: peptidyl-prolyl cis-trans isomerase A-like [K03767; EC 5.2.1.8]
* 125087572: peptidyl-prolyl cis-trans isomerase A-like [K03767; EC 5.2.1.8]
* 125097237: peptidyl-prolyl cis-trans isomerase A-like [K03767; EC 5.2.1.8]
* PPIA (125081221): peptidyl-prolyl cis-trans isomerase A [K03767; EC 5.2.1.8]
* 125093361: LOW QUALITY PROTEIN: cleavage and polyadenylation specificity factor subunit 6-like [K14398]
* CPSF7 (125080173): cleavage and polyadenylation specificity factor subunit 7 isoform X1 [K14398]
* CPSF6 (125106351): cleavage and polyadenylation specificity factor subunit 6 isoform X1 [K14398]
* TNPO3 (125080589): transportin-3 isoform X1 [K15436]
* MX2 (125093949): interferon-induced GTP-binding protein Mx [K14754]
* MX1 (125093997): interferon-induced GTP-binding protein Mx [K14754]
* 125108400: E3 SUMO-protein ligase RanBP2 isoform X1 [K12172; EC 2.3.2.-]
* NUP153 (125102436): nuclear pore complex protein Nup153-like isoform X1 [K14296]
* CREBBP (125091150): CREB-binding protein isoform X1 [K04498; EC 2.3.1.48]
* EP300 (125106189): histone acetyltransferase p300 [K04498; EC 2.3.1.48]
* KAT2A (125087084): histone acetyltransferase KAT2A isoform X1 [K06062; EC 2.3.1.48]
* KAT2B (125104906): histone acetyltransferase KAT2B isoform X1 [K06062; EC 2.3.1.48]
* CDK9 (125083358): cyclin-dependent kinase 9 [K02211; EC 2.7.11.22, 2.7.11.23]
* CCNT2 (125095941): cyclin T [K15188]
* CCNT1 (125106492): cyclin T [K15188]
* AFF4 (125099674): AF4/FMR2 family member 4 [K15185]
* ELL2 (125099848): RNA polymerase II elongation factor ELL2 [K15183]
* 125092018: LOW QUALITY PROTEIN: RNA polymerase II elongation factor ELL2-like [K15183]
* ELL3 (125103881): RNA polymerase II elongation factor ELL3-like [K15183]
* ELL (125082026): RNA polymerase II elongation factor ELL [K15183]
* MLLT3 (125083667): protein AF-9 [K15187]
* MLLT1 (125088189): protein ENL isoform X1 [K15187]
* NELFA (125093461): negative elongation factor A [K15179]
* NELFB (125082866): negative elongation factor B [K15180]
* NELFCD (125108690): negative elongation factor D isoform X1 [K15181]
* NELFE (125101530): negative elongation factor E [K15182]
* SUPT4H1 (125087253): transcription elongation factor SPT4-A isoform X1 [K15171]
* SUPT5H (125088524): transcription elongation factor SPT5 [K15172]
* XPO1 (125108599): LOW QUALITY PROTEIN: exportin-1-like [K14290]
* RAN (125082448): GTP-binding nuclear protein Ran [K07936]
* FURIN (125103772): furin isoform X1 [K01349; EC 3.4.21.75]
* SERINC3 (125108715): serine incorporator 3 [K25661]
* SERINC5 (125100221): serine incorporator 5 [K25655]
* BST2 (125082578): bone marrow stromal antigen 2-like [K06731]
* HGS (125087905): hepatocyte growth factor-regulated tyrosine kinase substrate isoform X1 [K12182]
* TSG101 (125110308): tumor susceptibility gene 101 protein isoform X1 [K12183]
* CHMP6 (125087612): charged multivesicular body protein 6 isoform X1 [K12195]
* CHMP4B (125109028): charged multivesicular body protein 4b [K12194]
* CHMP4A (125104327): charged multivesicular body protein 4a isoform X1 [K12194]
* PDCD6IP (125106806): programmed cell death 6-interacting protein isoform X1 [K12200]
* 125092278: vacuolar protein sorting-associated protein 4B [K12196]
* VPS4B (125081676): vacuolar protein sorting-associated protein 4B [K12196]
* VPS4A (125089363): vacuolar protein sorting-associated protein 4A isoform X1 [K12196]

Name of this pathway: Viral life cycle - HIV-1 - Lutra lutra (Eurasian river otter)
KEGG pathway llv03250
Class: Genetic Information Processing > Information processing in viruses

Related pathways
* Nucleocytoplasmic transport; Endocytosis
